Agmatine biosynthesis in Pyrobaculum ferrireducens

Class: Amine and polyamine biosynthesis. Proteins placed by automatic annotation (unreviewed entries).

Sub-pathway: agmatine from L-arginine
Step 1 of 1: arginine decarboxylase (EC 4.1.1.19). Genes: P186_0075 (G7VDW2)
  L-arginine + H(+) = agmatine + CO2 [RHEA:17641]
